L-rhamnose degradation in Dickeya poaceiphila

Class: Carbohydrate degradation. Proteins placed by automatic annotation (unreviewed entries).

Sub-pathway: glycerone phosphate from L-rhamnose
Step 1 of 3: L-rhamnose isomerase (EC 5.3.1.14). Genes: rhaA (Dpoa569_0003631, A0A5B8IC20)
  L-rhamnopyranose = L-rhamnulose [RHEA:23160]
